Organism: Methanobrevibacter oralis. Proteins placed by automatic annotation (unreviewed entries).

Sub-pathway: L-serine from 3-phospho-D-glycerate
Step 1 of 3: phosphoglycerate dehydrogenase (EC 1.1.1.95). Genes: serA (MBORA_11730, A0A166ASH4)
  (2R)-3-phosphoglycerate + NAD(+) = 3-phosphooxypyruvate + NADH + H(+) [RHEA:12641]

Not placed at a step:
Other members. Genes: serB (MBORA_02570, A0A166BXT6)

Pathway: L-serine biosynthesis (amino-acid biosynthesis) in Methanobrevibacter oralis.
